Pparg
Organism: Rattus norvegicus (translated from human by orthology)
Identifier: O88275
Protein name: Peroxisome proliferator-activated receptor gamma

Regulation collected from pathway and interaction resources:
- Phosphorylation at Ser112 by Mapk1 [HPRD, KEA, PhosphoNetworks, PhosphoSite, SIGNOR, Sparser, phosphoELM; PMID 9030579, 17570479, 11733495, 19243475]; Mapk8 [HPRD, KEA, PhosphoNetworks, PhosphoSite, SIGNOR, phosphoELM; PMID 9030579]; Bcr [SIGNOR, Sparser; PMID 19023129]; Mapk3 [SIGNOR; PMID 11733495]; Mapk1 [SIGNOR; PMID 11733495]; Mapk8 [SIGNOR; PMID 9030579]; Cdk5 [PhosphoSite]; Cdk9 [HPRD, PhosphoSite, phosphoELM]